Acetyl-CoA biosynthesis in Actinomyces respiraculi

Class: Metabolic intermediate biosynthesis. Proteins placed by automatic annotation (unreviewed entries).

Sub-pathway: acetyl-CoA from acetate
Step 1 of 2: acetate kinase (EC 2.7.2.1). Genes: ackA (ID810_09200, A0A7T0PVP0)
  acetate + ATP = acetyl phosphate + ADP [RHEA:11352]
Step 2 of 2: phosphate acetyltransferase (EC 2.3.1.8). Genes: pta (ID810_09195, A0A7T0PVX8)
  acetyl-CoA + phosphate = acetyl phosphate + CoA [RHEA:19521]
